# Two-component system - Brevundimonas subvibrioides
KEGG pathway bsb02020
Organism: Brevundimonas subvibrioides (Prokaryotes > Bacteria > Alphaproteobacteria > Brevundimonas)
Derived from the reference map by orthology, which does not show that the pathway is active here.
Class: Environmental Information Processing > Signal transduction

Two-component signal transduction systems enable bacteria to sense, respond, and adapt to changes in their environment or in their intracellular state. Each two-component system consists of a sensor protein-histidine kinase (HK) and a response regulator (RR). In the prototypical two-component pathway, the sensor HK phosphorylates its own conserved His residue in response to a signal(s) in the environment. Subsequently, the phosphoryl group of HK is transferred onto a specific Asp residue on the RR. The activated RR can then effect changes in cellular physiology, often by regulating gene expression. Two-component pathways thus often enable cells to sense and respond to stimuli by inducing changes in transcription.

Interactions and regulation (reference wiring, genes placed by orthology)
- Key: -> activation, -| inhibition, => induced expression, =| repressed expression, --- binding, -+- dissociation, ..> indirect effect, -/- lost interaction, ... state change.
- Orthophosphate is linked to Bresu_1698 [phoR] (relation type not given)
- Bresu_1698 [phoR] -> Bresu_1703 [phoB] (phosphorylation)
- Potassium cation is linked to Bresu_2825 [envZ] (relation type not given)
- Bresu_2825 [envZ] -> Bresu_2824 [ompR] (phosphorylation)
- Potassium cation -> Bresu_3237 [kdpD]
- Bresu_3237 [kdpD] -> Bresu_3236 [kdpE] (phosphorylation)
- Bresu_3236 [kdpE] => Bresu_3242 [kdpA]; Bresu_3241 [kdpB]; Bresu_3239 [kdpC]
- Bresu_0292 [glnD] -> Bresu_2549 [glnB]
- Nitrogen is linked to Bresu_1782 [ntrY] (relation type not given)
- Bresu_1782 [ntrY] -> Bresu_1783 [ntrX] (phosphorylation)
- Succinate/(S)-Malate/L-Aspartate is linked to Bresu_3004 [dctB] (relation type not given)
- Bresu_3004 [dctB] -> Bresu_3003 [dctD] (phosphorylation)
- Bresu_3003 [dctD] => Bresu_3005 [dctA]/Bresu_1162 [dctA]
- Bresu_0260 [chvG] -> Bresu_0259 [chvI] (phosphorylation)
- the complex of Bresu_1114 [cheA] + Bresu_0029 [mcp] group (Bresu_0029 [mcp], Bresu_1117 [mcp], Bresu_1309 [mcp], Bresu_1796 [mcp]) + Bresu_1113 [cheW] -> Bresu_1184 [cheY] group (Bresu_1184 [cheY], Bresu_1110 [cheY], Bresu_1115 [cheY], Bresu_2226 [cheY]); Bresu_1111 [cheB] (phosphorylation)
- Bresu_1111 [cheB] -| Bresu_0029 [mcp] group (demethylation)
- Bresu_1183 [cheR]/Bresu_1112 [cheR] -> Bresu_0029 [mcp] group (methylation)
- Bresu_1199 [divJ] -> Bresu_2373 [pleD]; Bresu_2374 [divK] (phosphorylation)
- Bresu_2374 [divK] -> Bresu_0892 [pleC]
- Bresu_2374 [divK] -| Bresu_3016 [cckA] (indirect effect)
- Bresu_3016 [cckA] -> Bresu_1185 [chpT] (phosphorylation)
- Bresu_1185 [chpT] -| Bresu_0749 [cpdR] (phosphorylation)
- Bresu_1185 [chpT] -> Bresu_1213 [ctrA] (phosphorylation)
- Bresu_0892 [pleC] -> Bresu_2373 [pleD] (phosphorylation)
- Bresu_2373 [pleD] is linked to 3',5'-Cyclic diGMP (relation type not given)
- Oxygen is linked to Bresu_1187 [fixL]/Bresu_1120 [fixL] (relation type not given)
- Bresu_1187 [fixL]/Bresu_1120 [fixL] -> Bresu_1188 [fixJ]/Bresu_1119 [fixJ]/Bresu_1122 [fixJ] (phosphorylation)
- Bresu_0525 [regB] -> Bresu_0526 [regA] (phosphorylation)
- Bresu_0526 [regA] => Bresu_3039 [pufM] group (Bresu_3039 [pufM], Bresu_3040 [pufL], Bresu_3041 [pufA], Bresu_3042 [pufB]); Bresu_3070 [puhA]; Bresu_3056 [CYC]/Bresu_0597 [CYC]; Bresu_2681 [UQCRFS1]; Bresu_2680 [CYTB]; Bresu_2679 [CYC1]; Bresu_2095 [ccoN]; Bresu_2096 [ccoO]; Bresu_2097 [ccoQ]; Bresu_2098 [ccoP]; Bresu_1432 [cydA]; Bresu_1433 [cydB]

Genes
- Bresu_1698: integral membrane sensor signal transduction histidine kinase [K07636; EC 2.7.13.3]
- Bresu_1703: two component transcriptional regulator PhoB, winged helix family [K07657]
- Bresu_1280: Alkaline phosphatase [K01113; EC 3.1.3.1]
- Bresu_1301: Alkaline phosphatase [K01113; EC 3.1.3.1]
- Bresu_3246: phosphate ABC transporter, periplasmic phosphate-binding protein PstS [K02040]
- Bresu_3256: phosphoesterase PA-phosphatase related protein [K09474; EC 3.1.3.2]
- Bresu_2825: integral membrane sensor signal transduction histidine kinase [K07638; EC 2.7.13.3]
- Bresu_2824: two component transcriptional regulator, winged helix family [K07659]
- Bresu_0199: endopeptidase DegP [K04771; EC 3.4.21.107]
- Bresu_0883: protease Do [K04771; EC 3.4.21.107]
- Bresu_2403: flagellin domain protein [K02406]
- Bresu_2636: flagellin domain protein [K02406]
- Bresu_2638: flagellin domain protein [K02406]
- Bresu_3156: MotA/TolQ/ExbB proton channel [K02556]
- Bresu_3237: osmosensitive K channel signal transduction histidine kinase [K07646; EC 2.7.13.3]
- Bresu_3236: two component transcriptional regulator, winged helix family [K07667]
- Bresu_3242: potassium-transporting ATPase, A subunit [K01546]
- Bresu_3241: K+-transporting ATPase, B subunit [K01547; EC 7.2.2.6]
- Bresu_3239: potassium-transporting ATPase, C subunit [K01548]
- Bresu_1903: cytochrome oxidase assembly [K02259; EC 1.17.99.9]
- Bresu_0001: chromosomal replication initiator protein DnaA [K02313]
- Bresu_0260: integral membrane sensor signal transduction histidine kinase [K14980; EC 2.7.13.3]
- Bresu_0259: two component transcriptional regulator, winged helix family [K14981]
- Bresu_2761: Citryl-CoA lyase [K01644; EC 4.1.3.34]
- Bresu_0239: response regulator receiver modulated diguanylate phosphodiesterase [K07678; EC 2.7.13.3]
- Bresu_0644: Flp/Fap pilin component [K02651]
- Bresu_0645: Flp/Fap pilin component [K02651]
- Bresu_0196: Flp/Fap pilin component [K02651]
- Bresu_0642: Flp pilus assembly protein CpaB [K02279]
- Bresu_0641: type II and III secretion system protein [K02280]
- Bresu_0639: pilus assembly ATPase CpaE [K02282]
- Bresu_0638: type II secretion system protein E [K02283; EC 7.4.2.8]
- Bresu_0637: Type II secretion system F domain protein [K12510]
- Bresu_0636: Type II secretion system F domain protein [K12511]
- Bresu_0401: Protein of unknown function DUF2134, membrane [K27080]
- Bresu_0292: UTP-GlnB uridylyltransferase, GlnD [K00990; EC 2.7.7.59]
- Bresu_2549: nitrogen regulatory protein P-II [K04751]
- Bresu_2550: glutamine synthetase, type I [K01915; EC 6.3.1.2]
- Bresu_1782: multi-sensor signal transduction histidine kinase [K13598; EC 2.7.13.3]
- Bresu_1783: two component, sigma54 specific, transcriptional regulator, Fis family [K13599]
- Bresu_0609: acetyl-CoA acetyltransferase [K00626; EC 2.3.1.9]
- Bresu_0761: acetyl-CoA acetyltransferase [K00626; EC 2.3.1.9]
- Bresu_2043: acetyl-CoA acetyltransferase [K00626; EC 2.3.1.9]
- Bresu_1439: acetyl-CoA acetyltransferase [K00626; EC 2.3.1.9]
- Bresu_3227: acetyl-CoA acetyltransferase [K00626; EC 2.3.1.9]
- Bresu_3004: integral membrane sensor signal transduction histidine kinase [K10125; EC 2.7.13.3]
- Bresu_3003: two component, sigma54 specific, transcriptional regulator, Fis family [K10126]
- Bresu_3005: sodium:dicarboxylate symporter [K11103]
- Bresu_1162: sodium:dicarboxylate symporter [K11103]
- Bresu_0779: RNA polymerase, sigma 54 subunit, RpoN [K03092]
- Bresu_1183: MCP methyltransferase, CheR-type [K00575; EC 2.1.1.80]
- Bresu_1112: MCP methyltransferase, CheR-type [K00575; EC 2.1.1.80]
- Bresu_0029: methyl-accepting chemotaxis sensory transducer [K03406]
- Bresu_1117: methyl-accepting chemotaxis sensory transducer with Pas/Pac sensor [K03406]
- Bresu_1309: methyl-accepting chemotaxis sensory transducer [K03406]
- Bresu_1796: methyl-accepting chemotaxis sensory transducer [K03406]
- Bresu_1113: CheW protein [K03408]
- Bresu_1114: CheA signal transduction histidine kinase [K03407; EC 2.7.13.3]
- Bresu_1184: response regulator receiver protein [K03413]
- Bresu_1110: response regulator receiver protein [K03413]
- Bresu_1115: response regulator receiver protein [K03413]
- Bresu_2226: response regulator receiver protein [K03413]
- Bresu_1111: response regulator receiver modulated CheB methylesterase [K03412; EC 3.1.1.61, 3.5.1.44]
- Bresu_0892: PAS/PAC sensor signal transduction histidine kinase [K07716; EC 2.7.13.3]
- Bresu_2373: response regulator receiver modulated diguanylate cyclase [K02488; EC 2.7.7.65]
- Bresu_1199: integral membrane sensor signal transduction histidine kinase [K11357; EC 2.7.13.3]
- Bresu_2374: response regulator receiver protein [K11443]
- Bresu_3016: integral membrane sensor hybrid histidine kinase [K13587; EC 2.7.13.3]
- Bresu_1185: Protein of unknown function DUF2328 [K13588]
- Bresu_1213: two component transcriptional regulator, winged helix family [K13584]
- Bresu_0749: response regulator receiver protein [K13589]
- Bresu_1187: multi-sensor signal transduction histidine kinase [K14986; EC 2.7.13.3]
- Bresu_1120: histidine kinase [K14986; EC 2.7.13.3]
- Bresu_1188: response regulator receiver protein [K14987]
- Bresu_1119: two component transcriptional regulator, LuxR family [K14987]
- Bresu_1122: response regulator receiver protein [K14987]
- Bresu_2809: two component, sigma54 specific, transcriptional regulator, Fis family [K10943]
- Bresu_2079: transcriptional regulator, Crp/Fnr family [K10914]
- Bresu_0525: integral membrane sensor signal transduction histidine kinase [K15011; EC 2.7.13.3]
- Bresu_0526: two component transcriptional regulator, Fis family [K15012]
- Bresu_3039: photosynthetic reaction center, M subunit [K08929]
- Bresu_3040: photosynthetic reaction center L subunit [K08928]
- Bresu_3041: antenna complex alpha/beta subunit [K08926]
- Bresu_3042: antenna complex alpha/beta subunit [K08927]
- Bresu_3070: photosynthetic reaction center H subunit [K13991]
- Bresu_2681: ubiquinol-cytochrome c reductase, iron-sulfur subunit [K00411; EC 7.1.1.8]
- Bresu_2680: Cytochrome b/b6 domain protein [K00412]
- Bresu_2679: cytochrome c1 [K00413]
- Bresu_3056: cytochrome c class I [K08738]
- Bresu_0597: cytochrome c class I [K08738]
- Bresu_2095: cytochrome c oxidase, cbb3-type, subunit I [K00404; EC 7.1.1.9]
- Bresu_2096: cytochrome c oxidase, cbb3-type, subunit II [K00405]
- Bresu_2097: cytochrome c oxidase, CcoQ subunit [K00407]
- Bresu_2098: cytochrome c oxidase, cbb3-type, subunit III [K00406]
- Bresu_1432: cytochrome bd ubiquinol oxidase subunit I [K00425; EC 7.1.1.7]
- Bresu_1433: cytochrome d ubiquinol oxidase, subunit II [K00426; EC 7.1.1.7]
- Bresu_1818: type I secretion outer membrane protein, TolC family [K12340]
- Bresu_1140: polysaccharide export protein [K01991]
- Bresu_3297: polysaccharide export protein [K01991]
- Bresu_2383: protein tyrosine phosphatase [K25307; EC 3.1.3.48]
- Bresu_2658: Pectinesterase [K01051; EC 3.1.1.11]
- Bresu_1168: anti-FecI sigma factor, FecR [K07165]
- Bresu_0342: histidine kinase [K20974; EC 2.7.13.3]
- Bresu_0123: integral membrane sensor hybrid histidine kinase [K20974; EC 2.7.13.3]
- Bresu_2258: integral membrane sensor hybrid histidine kinase [K20974; EC 2.7.13.3]
- Bresu_0814: integral membrane sensor hybrid histidine kinase [K20974; EC 2.7.13.3]
- Bresu_0843: integral membrane sensor hybrid histidine kinase [K20974; EC 2.7.13.3]
- Bresu_1121: integral membrane sensor hybrid histidine kinase [K20974; EC 2.7.13.3]
- Bresu_1350: integral membrane sensor hybrid histidine kinase [K20974; EC 2.7.13.3]
- Bresu_1978: PAS/PAC sensor hybrid histidine kinase [K20974; EC 2.7.13.3]
- Bresu_2341: CBS sensor hybrid histidine kinase [K20974; EC 2.7.13.3]
